Pathway: Arginine biosynthesis - Streptomyces profundus
KEGG pathway sprf00220
Organism: Streptomyces profundus (Prokaryotes > Bacteria > Actinomycetota > Streptomyces)
The steps and any description are KEGG's general ones. This genome's genes are matched to them by orthology.
Class: Metabolism > Amino acid metabolism

[Ornithine-ammonia cycle (module M00978, complete in this genome)]
1) Ammonia => L-Glutamine. ATP + L-Glutamate + Ammonia <=> ADP + Orthophosphate + L-Glutamine (R00253, EC 6.3.1.2). Catalysed by glutamine synthetase: glnA (K4G22_05665), K4G22_05710, glnA (K4G22_05835), K4G22_12025.
2) L-Glutamine => Carbamoyl phosphate. 2 ATP + L-Glutamine + HCO3- + H2O <=> 2 ADP + Orthophosphate + L-Glutamate + Carbamoyl phosphate (R00575, EC 6.3.5.5). Catalysed by carbamoyl-phosphate synthase large subunit: carB (K4G22_01405); carbamoyl-phosphate synthase small subunit: carA (K4G22_01410).
3) Carbamoyl phosphate => L-Citrulline. Carbamoyl phosphate + L-Ornithine <=> Orthophosphate + L-Citrulline (R01398, EC 2.1.3.3). Catalysed by ornithine carbamoyltransferase: argF (K4G22_24920).
4) L-Citrulline => N-(L-Arginino)succinate. ATP + L-Citrulline + L-Aspartate <=> AMP + Diphosphate + N-(L-Arginino)succinate (R01954, EC 6.3.4.5). Catalysed by argininosuccinate synthase: K4G22_01815.
5) N-(L-Arginino)succinate => L-Arginine. N-(L-Arginino)succinate <=> Fumarate + L-Arginine (R01086, EC 4.3.2.1). Catalysed by argininosuccinate lyase: argH (K4G22_01810).
6) L-Arginine => CO2 + Ammonia. L-Arginine + 2 H2O <=> L-Ornithine + CO2 + 2 Ammonia (R13308, EC 3.5.3.27). Catalysed by arginine dihydrolase: K4G22_06170.

[Ornithine biosynthesis, glutamate => ornithine (module M00028, complete in this genome)]
1) L-Glutamate => N-Acetyl-L-glutamate. Acetyl-CoA + L-Glutamate <=> CoA + N-Acetyl-L-glutamate (R00259, EC 2.3.1.1). Catalysed by amino-acid N-acetyltransferase: K4G22_16670; glutamate N-acetyltransferase / amino-acid N-acetyltransferase: K4G22_01845, argJ (K4G22_15015); N-acetylglutamate synthase: K4G22_09130.
2) N-Acetyl-L-glutamate => N-Acetyl-L-glutamate 5-phosphate. ATP + N-Acetyl-L-glutamate <=> ADP + N-Acetyl-L-glutamate 5-phosphate (R02649, EC 2.7.2.8). Catalysed by acetylglutamate kinase: argB (K4G22_01840).
3) N-Acetyl-L-glutamate 5-phosphate => N-Acetyl-L-glutamate 5-semialdehyde. N-Acetyl-L-glutamate 5-semialdehyde + Orthophosphate + NADP+ <=> N-Acetyl-L-glutamate 5-phosphate + NADPH + H+ (R03443, EC 1.2.1.38). Catalysed by N-acetyl-gamma-glutamyl-phosphate reductase: argC (K4G22_01850).
4) N-Acetyl-L-glutamate 5-semialdehyde => N-Acetylornithine. N-Acetylornithine + 2-Oxoglutarate <=> N-Acetyl-L-glutamate 5-semialdehyde + L-Glutamate (R02283, EC 2.6.1.11). Catalysed by acetylornithine/N-succinyldiaminopimelate aminotransferase: K4G22_01835.
5) N-Acetylornithine <=> L-Ornithine. N-Acetylornithine + L-Glutamate <=> L-Ornithine + N-Acetyl-L-glutamate (R02282, EC 2.3.1.35). Catalysed by glutamate N-acetyltransferase / amino-acid N-acetyltransferase: K4G22_01845, argJ.

[Further reactions]
- L-Arginine => L-Ornithine + Urea. L-Arginine + H2O <=> L-Ornithine + Urea (R00551, EC 3.5.3.1). Catalysed by arginase: K4G22_12335.
- L-Glutamate <=> Ammonia. L-Glutamate + NAD+ + H2O <=> 2-Oxoglutarate + Ammonia + NADH + H+ (R00243, EC 1.4.1.2). Catalysed by glutamate dehydrogenase: K4G22_19075.
- L-Glutamate <=> Ammonia. L-Glutamate + NADP+ + H2O <=> 2-Oxoglutarate + Ammonia + NADPH + H+ (R00248, EC 1.4.1.4). Catalysed by glutamate dehydrogenase (NADP+): gdhA (K4G22_26675).
- L-Arginine <=> L-Citrulline. L-Arginine + H2O <=> L-Citrulline + Ammonia (R00552, EC 3.5.3.6). Catalysed by arginine deiminase: K4G22_24925.
- L-Arginine <=> L-Citrulline. 2 L-Arginine + 3 Reduced flavodoxin + 4 Oxygen <=> 2 L-Citrulline + 2 Nitric oxide + 3 Oxidized flavodoxin + 4 H2O (R11711, EC 1.14.14.47). Catalysed by nitric-oxide synthase, bacterial: K4G22_15950.
- L-Glutamine => Ammonia. L-Glutamine + H2O <=> L-Glutamate + Ammonia (R00256, EC 3.5.1.2, 6.3.5.5). Catalysed by glutaminase: K4G22_21270; carbamoyl-phosphate synthase large subunit: carB; carbamoyl-phosphate synthase small subunit: carA; phosphoribosylformylglycinamidine synthase subunit PurQ / glutaminase: purQ (K4G22_12850).
- Urea <=> Urea-1-carboxylate. ATP + Urea + HCO3- <=> ADP + Orthophosphate + Urea-1-carboxylate (R00774, EC 6.3.4.6). Catalysed by urea/guanidine carboxylase: uca (K4G22_26205).
- Urea-1-carboxylate => CO2. Urea-1-carboxylate + H2O <=> 2 CO2 + 2 Ammonia (R00005, EC 3.5.1.54). Catalysed by allophanate hydrolase: atzF (K4G22_26015).
- Urea => Ammonia + HCO3-. Urea + 2 H2O <=> HCO3- + 2 Ammonia (R13420, EC 3.5.1.5). Catalysed by urease subunit alpha: K4G22_03695; urease subunit beta: K4G22_03700; urease subunit gamma: K4G22_03705.
- 2-Oxoglutarate => L-Glutamate. L-Alanine + 2-Oxoglutarate <=> Pyruvate + L-Glutamate (R00258, EC 2.6.1.2). Catalysed by alanine-synthesizing transaminase: K4G22_09555.
- 2-Oxoglutarate => L-Glutamate. L-Aspartate + 2-Oxoglutarate <=> Oxaloacetate + L-Glutamate (R00355, EC 2.6.1.1). Catalysed by aspartate aminotransferase: K4G22_10915, K4G22_29260, K4G22_30560.

[Modules complete in this genome]
- Ornithine biosynthesis, glutamate => ornithine (M00028)
- Arginine biosynthesis, ornithine => arginine (M00844)
- Ornithine-ammonia cycle (M00978)
